Organism: Panicum hallii
Source: PhalliiCyc enzyme list, placed on PMN pathways by enzyme name (computationally predicted pathway/genome database)

Reactions in order:
1. UDP-α-D-glucose + coniferyl alcohol => H+ + coniferin + UDP (EC 2.4.1.111)
   enzyme: coniferyl alcohol glucosyltransferase, encoded by Pahal.5G231700, Pahal.8G116200, Pahal.3G334700, Pahal.9G423300, Pahal.9G423500, Pahal.9G425900, Pahal.9G426400, Pahal.9G557000
   follows step 2
2. H2O + coniferin => coniferyl alcohol + D-glucopyranose (EC 3.2.1.126)
   no enzyme is linked to this step in the database

Genes (8): Pahal.5G231700, Pahal.8G116200, Pahal.3G334700, Pahal.9G423300, Pahal.9G423500, Pahal.9G425900, Pahal.9G426400, Pahal.9G557000

This is the pathway coniferin metabolism

Identifier: PWY-116
Pathway class: Lignin Biosynthesis; Phenylpropanoid Derivative Degradation
Evidence in the reference record: experimental
References: PMID 11042211, 10973093, 5593877, 4731963, 11430981, 15907484, 11960740, 14503002, 10430877, 14709025, 15986215, 7765617, 7724669, 10412914, 27355, 10853, 6210530, 15144378

Summary (from the reference record of this pathway):
General background: Glucosyltransferases as one subclass of glycosyltransferases are involved in the glucosylation of a broad variety of secondary plant metabolites, amongst them monolignols involved in the metabolic sequence of lignin biosynthesis. Modifying enzymes such as the multigene family of glucosyltransferases contribute to the plasticity of metabolism where corresponding products are either involved in a particular biosynthetic route or may act as gateways into different metabolic pathways [PMID 11042211] [PMID 10973093]. The presence and significance to lignification of glucosylated cinnamyl alcohols in the cambium of woody plants were emphasized several decades ago by Freudenberg [PMID 5593877]. Although glucosyltransferases in general may cover a broad substrate spectrum it has been demonstrated that certain glucosyltransferases exhibit a rather strict specificity towards their substrates [PMID 4731963] [PMID 11430981] [PMID 15907484]. Extensive research has revised the view about how the metabolic sequence for lignin formation proceeds in plants. It appears that the interconversion of lignin precursors may occur at varied points along the lignification pathway, along a preferred metabolic route, but most probably not at the phenylpropanoid acid stage [PMID 11960740] [PMID 14503002]. Furthermore, the ratio of guaiacyl to syringyl units can be modified at the level of CoA esters, cinnamyl aldehydes [PMID 10430877], cinnamyl alcohols [PMID 14709025] and monolignol glucosides. However, it is still a matter of debate whether and to what extent monomeric alcohol and aldehyde glucosides are involved in the in vivo lignin biosynthesis [PMID 11430981] [PMID 15986215] and more research is needed to address this issue. The CAGT activity obtained from seasonal harvests of cambium and developing xylem appeared synchronously with resumption of cambial cell-division activity and is, as its product coniferin, completely undetectable in dormant tissues. This link between cambial and enzymatic activity still remains to be demonstrated for the enzymatic counterpart of this pathway, the coniferin specific β-glucosidase [PMID 7765617] [PMID 7724669] [PMID 10412914] which liberates the aglycones and makes them available for the final assembly of lignin. The turnover of coniferin in pine seedlings has been measured with a half life in the order of 60 to 120 hr, but a quantitative correlation between coniferin turnover and lignification could not be established [PMID 27355]. Coniferin accumulation appears to be under hormonal control. The metabolization of exogenous coniferin in dependence on hormone supplements has been demonstrated in cell cultures of Pinus strobus cambium. A combination of auxin-cytokinin in the media quickly abolished exogenous applied coniferin whereas the control experiment (auxin and cytokinin alone) had no such effect. It was discussed that a defined ratio of auxin to cytokinin promotes coniferin hydrolysis as demonstrated in various plant tissues and that the varying ratio of this plant hormones throughout the cambial region may be the regulative principle for the observed spatial and temporal phenomenon of accumulation or disappearance of coniferin. Proof for the significance of exogenous and endogenous signals on the biosynthesis of phenylpropanoids and their derivatives is also the recently published accumulation of coniferin and syringin upon light induction in roots of Arabidopsis thaliana [PMID 15144378]. The reported coniferin accumulation is the result of a high-irradiance response (HIR) demonstrating the involvement of primary photoreceptors such as phytochrome and cryptochrome. About the pathway: The most prominent monolignol glucoside accumulating in a variety of plants is the 4-O-β-D-glucopyranoside of trans-coniferyl alcohol, i.e. coniferin. The enzyme catalyzing the formation of coniferin has been purified from different plant sources [PMID 10853] and appears to be most active in developing xylem of gymnosperms [PMID 6210530] [PMID 11430981]. The UDPG:coniferyl alcohol glucosyltransferase (CAGT) also glucosylates sinapyl alcohol with high efficiency in pine cambium and cell cultures of Forsythia and Rosa spec. [PMID 10853]. In addition, coniferyl and sinapyl aldehydes have been converted with comparable catalytic efficiency [PMID 6210530] [PMID 11430981] [PMID 10853] (monolignol glucosides biosynthesis). The coniferin specific β-glucosidase (and isomers thereof) was isolated from the differentiating xylem of pines and characterized with regard to biochemical and molecular features [PMID 7765617] [PMID 7724669] [PMID 10412914]. The β-glucosidase specifically acts on coniferin and syringin and has been shown to be exclusively localized to the differentiating xylem [PMID 7724669] supporting a potential role of the enzyme in the lignification process. The in vitro finding that coniferylaldehyde glucoside can be enzymatically derive from coniferin and that the aldehyde glucoside can be deglucosylated to yield coniferylaldehyde suggest an alternative pathway for coniferin to enter the monolignol biosynthetic route [PMID 15986215].
